# Biosynthesis of various plant secondary metabolites - Leeuwenhoekiella obamensis FRT2
KEGG pathway lom00999
Organism: Leeuwenhoekiella obamensis FRT2
Projected from a reference pathway through KEGG orthologs, so not all of it need apply to this organism.
Only part of this genome's gene assignments is listed here.
Class: Metabolism > Biosynthesis of other secondary metabolites

Reactions
* L-Methionine => S-Adenosyl-L-methionine. Orthophosphate + Diphosphate + S-Adenosyl-L-methionine <=> ATP + L-Methionine + H2O (R00177, EC 2.5.1.6). Catalysed by S-adenosylmethionine synthetase: metK (FRT2_23300).
